Pathway: Coronavirus disease - COVID-19 - Panthera leo (lion)
KEGG pathway plez05171
Organism: Panthera leo (lion) (Eukaryotes > Animals > Mammals > Carnivora)
Derived from the reference map by orthology, which does not show that the pathway is active here.
Class: Human Diseases > Infectious disease: viral

[Interactions and regulation (reference wiring, genes placed by orthology)]
Key: -> activation, -| inhibition, => induced expression, =| repressed expression, --- binding, -+- dissociation, ..> indirect effect, -/- lost interaction, ... state change.
Angiotensin (1-7) -/- MAS1
Angiotensin II -> AGTR1
Superoxide/Hydrogen peroxide -> NFKB1/RELA
NFKB1/RELA => TNF; IL6; IL1B; IL12A/IL12B; 122199714 [MMP3]; MMP1/122200248 [MMP1]; 122206383 [CCL2]; CXCL8/122218152 [IL8]
TNF -> TNFRSF1A
TNFRSF1A -> NFKBIA/NFKBIB (indirect effect)
HBEGF -> EGFR
ADAM17 -> TNF; HBEGF; IL6R
RNA -/- the complex of RPS2 group (RPS2, RPS3, RPS3A, RPS5, RPS8, RPS9, RPS10, RPS11, RPS12, RPS13, RPS15, RPS16, RPS18, RPS19, RPS20, RPS21, RPS23, RPS26, RPS27, RPS27L, RPS27A, RPS28, RPSA, 122229238 [RP-S6e], 122215146 [RP-S8e], 122225025 [RP-S11e], 122219266 [RP-S12e], 122199947 [RP-S15Ae], 122202421 [RP-S17e], 122217057 [RP-S23e], 122202696 [RP-S27e], 122225842 [RP-S27e], 122226013 [RP-S28e], 122205892 [RP-S29e], 122221710 [RP-S29e], 122207157 [RP-SAe]) + RPL3L group (RPL3L, RPL3, RPL4, RPL7, RPL8, RPL9, RPL10A, RPL11, RPL12, RPL13, RPL13A, RPL14, RPL15, RPL18, RPL18A, RPL19, RPL21, RPL22L1, RPL22, RPL23, RPL23A, RSL24D1, RPL24, RPL26, RPL26L1, RPL27, RPL28, RPL29, RPL34, RPL35, RPL36, RPL38, UBA52, RPL36AL, RPLP0, RPLP2, 122215342 [RP-L4e], 122230031 [RP-L6e], 122229236 [RP-L9e], 122209953 [RP-L10e], 122216901 [RP-L15e], 122202616 [RP-L21e], 122199241 [RP-L23e], 122229883 [RP-L24e], 122204567 [RP-L26e], 122205515 [RP-L28e], 122198612 [RP-L32e], 122223927 [RP-L34e], 122210255 [RP-L35e], 122209463 [RP-L37e], 122226062 [RP-L38e], 122213366 [RP-L39e], 122216887 [RP-L39e], 122204529 [RP-L44e], 122212201 [RP-L44e])
IL6 -> IL6R
IL6R -> IL6ST
IL6ST -> JAK1
JAK1 -> STAT3
STAT3 -> NFKB1/RELA
IL6 -> the complex of IL6R + IL6ST
the complex of IL6R + IL6ST -> JAK1
SYK -> PIK3CA group (PIK3CA, PIK3CD, PIK3CB, PIK3R2, PIK3R1, 122226940 [PIK3R1_2_3]); PLCG1/PLCG2
PLCG1/PLCG2 -> Diacylglycerol
Diacylglycerol -> PRKCA/PRKCB/PRKCG
TLR2/TLR4 -> MYD88
MYD88 -> IRAK4
IRAK4 -> TRAF6
TRAF6 -> the complex of MAP3K7 + TAB2
TLR3 -> TRAF3
TRAF3 -> the complex of IKBKE + TBK1
the complex of IKBKE + TBK1 -> IRF3 (phosphorylation)
IRF3 => 122205001 [IFNA] group (122205001 [IFNA], 122205002 [IFNA], 122205003 [IFNA], 122205007 [IFNA], 122205008 [IFNA]); IFNB1
MAP3K7 -> MAPK8/MAPK9/MAPK10 (indirect effect)
MAP3K7 -> CHUK/IKBKB (phosphorylation)
MAPK8/MAPK9/MAPK10 -> JUN/FOS (phosphorylation)
CHUK/IKBKB phosphorylates NFKBIB/NFKBIA
NFKB1/RELA => NLRP3
ISG15 --- IFIH1
IFIH1 -> MAVS
MAVS -> TRAF3
RIGI -> MAVS
ISG15 --- IRF3
CGAS -> Cyclic GMP-AMP
TBK1 -> IRF3
IFNAR1/IFNAR2 --- JAK1/TYK2
JAK1/TYK2 -> STAT1; STAT2 (phosphorylation)
STAT2 --- IRF9
IRF9 => ADAR; OAS3/OAS2/OAS1; MX1/122198361 [MX]; EIF2AK2
STAT1 --- IRF9
122222684 [IGH] --- C1QA group (C1QA, C1QB, C1QC, C1R, C1S)
C1QA group -> C2; 122219722 [C4]
CFB -> 122213849 [C3]
122213849 [C3] -> C3AR1
C5 -> C5 group (C5, C6, C7, C8A, C8B, C8G, C9); C5AR1
C5AR1 -> SELP; VWF (indirect effect)
C6 group (C6, C7, C8A, C8B, C8G, C9) -> C5 group
MBL2 -> MASP1
MASP1 -> MASP1; F2
MASP1 -> CFD
CFD -> 122213849 [C3]
F2 -> F13A1/F13B

[Genes]
PIK3CA (122198690): phosphatidylinositol-4,5-bisphosphate 3-kinase catalytic subunit alpha/beta/delta [K00922; EC 2.7.1.153]
PIK3CD (122227659): phosphatidylinositol-4,5-bisphosphate 3-kinase catalytic subunit alpha/beta/delta [K00922; EC 2.7.1.153]
PIK3CB (122229483): phosphatidylinositol-4,5-bisphosphate 3-kinase catalytic subunit alpha/beta/delta [K00922; EC 2.7.1.153]
PLCG1 (122215535): phosphatidylinositol phospholipase C, gamma-1 [K01116; EC 3.1.4.11]
ACE (122205834): peptidyl-dipeptidase A [K01283; EC 3.4.15.1]
122205836: peptidyl-dipeptidase A [K01283; EC 3.4.15.1]
F2 (122199736): coagulation factor II (thrombin) [K01313; EC 3.4.21.5]
C1R (122224190): complement component 1, r subcomponent [K01330; EC 3.4.21.41]
C1S (122224189): complement component 1, s subcomponent [K01331; EC 3.4.21.42]
C2 (122219715): complement component 2 [K01332; EC 3.4.21.43]
CFD (122213660): complement factor D [K01334; EC 3.4.21.46]
CFB (122219716): complement factor B [K01335; EC 3.4.21.47]
MMP1 (122200004): matrix metalloproteinase-1 (interstitial collagenase) [K01388; EC 3.4.24.7]
122200248: matrix metalloproteinase-1 (interstitial collagenase) [K01388; EC 3.4.24.7]
122199714: matrix metalloproteinase-3 (stromelysin 1, progelatinase) [K01394; EC 3.4.24.17]
NFKB1 (122218004): nuclear factor NF-kappa-B p105 subunit [K02580]
NFKBIB (122207807): NF-kappa-B inhibitor beta [K02581]
PIK3R2 (122214173): phosphoinositide-3-kinase regulatory subunit alpha/beta/delta [K02649]
PIK3R1 (122220865): phosphoinositide-3-kinase regulatory subunit alpha/beta/delta [K02649]
122226940: phosphoinositide-3-kinase regulatory subunit alpha/beta/delta [K02649]
PRKCA (122207303): classical protein kinase C alpha type [K02677; EC 2.7.11.13]
RPL10A (122219818): large subunit ribosomal protein L10Ae [K02865]
122209953: 60S ribosomal protein L10-like [K02866]
RPL11 (122227043): large subunit ribosomal protein L11e [K02868]
RPL12 (122204410): 60S ribosomal protein L12 [K02870]
RPL13A (122207915): large subunit ribosomal protein L13Ae [K02872]
RPL13 (122209203): large subunit ribosomal protein L13e [K02873]
RPL14 (122198461): large subunit ribosomal protein L14e [K02875]
RPL15 (122198829): large subunit ribosomal protein L15e [K02877]
122216901: large subunit ribosomal protein L15e [K02877]
RPL18A (122214161): large subunit ribosomal protein L18Ae [K02882]
RPL18 (122207920): large subunit ribosomal protein L18e [K02883]
RPL19 (122206945): large subunit ribosomal protein L19e [K02885]
122202616: 60S ribosomal protein L21-like [K02889]
RPL21 (122219726): 60S ribosomal protein L21 [K02889]
RPL22L1 (122198434): large subunit ribosomal protein L22e [K02891]
RPL22 (122227589): large subunit ribosomal protein L22e [K02891]
RPL23A (122206462): 60S ribosomal protein L23a [K02893]
122199241: large subunit ribosomal protein L23e [K02894]
RPL23 (122207268): large subunit ribosomal protein L23e [K02894]
RSL24D1 (122222015): large subunit ribosomal protein L24e [K02896]
RPL24 (122229438): large subunit ribosomal protein L24e [K02896]
122229883: large subunit ribosomal protein L24e [K02896]
122204567: large subunit ribosomal protein L26e [K02898]
RPL26 (122206826): large subunit ribosomal protein L26e [K02898]
RPL26L1 (122224542): large subunit ribosomal protein L26e [K02898]
RPL27 (122207013): large subunit ribosomal protein L27e [K02901]
122205515: large subunit ribosomal protein L28e [K02903]
RPL28 (122208707): large subunit ribosomal protein L28e [K02903]
RPL29 (122214418): 60S ribosomal protein L29 [K02905]
122198612: 60S ribosomal protein L32-like [K02912]
RPL34 (122217966): large subunit ribosomal protein L34e [K02915]
122223927: large subunit ribosomal protein L34e [K02915]
RPL35 (122205275): large subunit ribosomal protein L35e [K02918]
122210255: large subunit ribosomal protein L35e [K02918]
RPL36 (122213814): large subunit ribosomal protein L36e [K02920]
122209463: 60S ribosomal protein L37-like [K02922]
RPL38 (122207016): large subunit ribosomal protein L38e [K02923]
122226062: large subunit ribosomal protein L38e [K02923]
122213366: 60S ribosomal protein L39-like [K02924]
122216887: 60S ribosomal protein L39-like [K02924]
RPL3L (122209578): large subunit ribosomal protein L3e [K02925]
RPL3 (122225143): large subunit ribosomal protein L3e [K02925]
UBA52 (122214200): ubiquitin-large subunit ribosomal protein L40e [K02927]
122204529: large subunit ribosomal protein L44e [K02929]
122212201: large subunit ribosomal protein L44e [K02929]
RPL36AL (122222526): large subunit ribosomal protein L44e [K02929]
122215342: large subunit ribosomal protein L4e [K02930]
RPL4 (122221890): large subunit ribosomal protein L4e [K02930]
122230031: 60S ribosomal protein L6-like [K02934]
RPL7 (122210791): large subunit ribosomal protein L7e [K02937]
RPL8 (122210982): large subunit ribosomal protein L8e [K02938]
RPL9 (122218309): large subunit ribosomal protein L9e [K02940]
122229236: large subunit ribosomal protein L9e [K02940]
RPLP0 (122203871): large subunit ribosomal protein LP0 [K02941]
RPLP2 (122200492): large subunit ribosomal protein LP2 [K02943]
RPS10 (122219800): small subunit ribosomal protein S10e [K02947]
RPS11 (122208005): small subunit ribosomal protein S11e [K02949]
122225025: small subunit ribosomal protein S11e [K02949]
122219266: small subunit ribosomal protein S12e [K02951]
RPS12 (122220395): small subunit ribosomal protein S12e [K02951]
RPS13 (122200872): small subunit ribosomal protein S13e [K02953]
122199947: 40S ribosomal protein S15a [K02957]
RPS15 (122213702): small subunit ribosomal protein S15e [K02958]
RPS16 (122208595): small subunit ribosomal protein S16e [K02960]
122202421: 40S ribosomal protein S17-like [K02962]
RPS18 (122219771): small subunit ribosomal protein S18e [K02964]
RPS19 (122208542): small subunit ribosomal protein S19e [K02966]
RPS20 (122211090): 40S ribosomal protein S20 [K02969]
RPS21 (122215331): 40S ribosomal protein S21 [K02971]
122217057: small subunit ribosomal protein S23e [K02973]
RPS23 (122222334): small subunit ribosomal protein S23e [K02973]
RPS26 (122224678): small subunit ribosomal protein S26e [K02976]
RPS27A (122216063): ubiquitin-small subunit ribosomal protein S27Ae [K02977]
122202696: 40S ribosomal protein S27-like [K02978]
RPS27 (122211904): 40S ribosomal protein S27 isoform X1 [K02978]
RPS27L (122221947): 40S ribosomal protein S27-like isoform X1 [K02978]
122225842: 40S ribosomal protein S27-like [K02978]
RPS28 (122213871): small subunit ribosomal protein S28e [K02979]
122226013: small subunit ribosomal protein S28e [K02979]
122205892: 40S ribosomal protein S29-like [K02980]
122221710: 40S ribosomal protein S29-like [K02980]
RPS2 (122209579): small subunit ribosomal protein S2e [K02981]
RPS3A (122217794): small subunit ribosomal protein S3Ae [K02984]
RPS3 (122200030): small subunit ribosomal protein S3e [K02985]
RPS5 (122207841): small subunit ribosomal protein S5e [K02989]
122229238: 40S ribosomal protein S6-like [K02991]
122215146: small subunit ribosomal protein S8e [K02995]
RPS8 (122228006): small subunit ribosomal protein S8e [K02995]
RPS9 (122208158): small subunit ribosomal protein S9e [K02997]
122207157: small subunit ribosomal protein SAe [K02998]
RPSA (122230293): small subunit ribosomal protein SAe [K02998]
TNF (122219685): tumor necrosis factor superfamily, member 2 [K03156]
TNFRSF1A (122224142): tumor necrosis factor receptor superfamily member 1A [K03158]
TRAF3 (122223157): TNF receptor-associated factor 3 [K03174]
TRAF6 (122200161): TNF receptor-associated factor 6 [K03175; EC 2.3.2.27]
VWF (122224137): von Willebrand factor [K03900]
FGA (122216960): fibrinogen alpha chain [K03903]
FGB (122216961): fibrinogen beta chain [K03904]
FGG (122216959): fibrinogen gamma chain [K03905]
F13B (122211674): coagulation factor XIII B polypeptide [K03906]
F13A1 (122219597): coagulation factor XIII A1 polypeptide [K03917; EC 2.3.2.13]
C1QA (122227170): complement C1q subcomponent subunit A [K03986]
C1QB (122228152): complement C1q subcomponent subunit B [K03987]
C1QC (122227053): complement C1q subcomponent subunit C [K03988]
122219722: complement component 4 [K03989]
122213849: complement C3-like [K03990]
MBL2 (122202220): mannose-binding lectin [K03991]
MASP1 (122230342): mannan-binding lectin serine protease 1 [K03992; EC 3.4.21.-]
C5 (122204770): complement component 5 [K03994]
C6 (122201900): complement component 6 [K03995]
C7 (122227082): complement component 7 [K03996]
C8A (122227381): complement component 8 subunit alpha [K03997]
C8B (122225882): complement component 8 subunit beta [K03998]
C8G (122205102): complement component 8 subunit gamma [K03999]
C9 (122201920): complement component 9 [K04000]
C3AR1 (122225552): C3a anaphylatoxin chemotactic receptor [K04009]
C5AR1 (122208474): C5a anaphylatoxin chemotactic receptor 1 [K04010]
AGTR1 (122229703): angiotensin II receptor type 1 [K04166]
MAS1 (122219221): proto-oncogene Mas [K04303]
EGFR (122205603): epidermal growth factor receptor [K04361; EC 2.7.10.1]
MAPK1 (122203763): mitogen-activated protein kinase 1/3 [K04371; EC 2.7.11.24]
MAPK3 (122209715): mitogen-activated protein kinase 1/3 [K04371; EC 2.7.11.24]
FOS (122222954): proto-oncogene protein c-fos [K04379]
TAB2 (122220476): TAK1-binding protein 2 [K04404]
MAP3K7 (122220179): mitogen-activated protein kinase kinase kinase 7 [K04427; EC 2.7.11.25]
MAPK8 (122202777): mitogen-activated protein kinase 8/9/10 (c-Jun N-terminal kinase) [K04440; EC 2.7.11.24]
MAPK9 (122216097): mitogen-activated protein kinase 8/9/10 (c-Jun N-terminal kinase) [K04440; EC 2.7.11.24]
MAPK10 (122218073): mitogen-activated protein kinase 8/9/10 (c-Jun N-terminal kinase) [K04440; EC 2.7.11.24]
MAPK14 (122219824): p38 MAP kinase [K04441; EC 2.7.11.24]
MAPK13 (122219827): p38 MAP kinase [K04441; EC 2.7.11.24]
MAPK12 (122225290): p38 MAP kinase [K04441; EC 2.7.11.24]
MAPK11 (122225291): p38 MAP kinase [K04441; EC 2.7.11.24]
JUN (122227677): transcription factor AP-1 [K04448]
CHUK (122202685): inhibitor of nuclear factor kappa-B kinase subunit alpha [K04467; EC 2.7.11.10]
IL1B (122216319): interleukin 1 beta [K04519]
STAT3 (122205914): signal transducer and activator of transcription 3 [K04692]
IRF9 (122222381): interferon regulatory factor 9 [K04693]
MYD88 (122198443): myeloid differentiation primary response protein MyD88 [K04729]
IRAK4 (122224446): interleukin-1 receptor-associated kinase 4 [K04733; EC 2.7.11.1]
NFKBIA (122222464): NF-kappa-B inhibitor alpha [K04734]
RELA (122199286): transcription factor p65 [K04735]
IL6R (122212253): interleukin 6 receptor [K05055]
IL6ST (122220062): interleukin 6 signal transducer [K05060]
IFNAR1 (122229616): interferon receptor 1 [K05130]
IFNAR2 (122198942): interferon receptor 2 [K05131]
TLR3 (122217406): toll-like receptor 3 [K05401]
IL6 (122213501): interleukin 6 [K05405]
IL12A (122230030): interleukin 12A [K05406]
TBK1 (122224782): TANK-binding kinase 1 [K05410; EC 2.7.11.10]
IRF3 (122208354): interferon regulatory factor 3 [K05411]
122205001: interferon alpha-like [K05414]
122205002: interferon alpha-like [K05414]
122205003: interferon alpha-like [K05414]
122205007: interferon alpha-like [K05414]
122205008: interferon alpha [K05414]
IFNB1 (122205557): interferon beta [K05415]
CSF3 (122206544): granulocyte colony-stimulating factor [K05423]
IL12B (122225218): interleukin 12B [K05425]
CSF2 (122200288): granulocyte-macrophage colony-stimulating factor [K05427]
IL2 (122217892): interleukin 2 [K05429]
SYK (122205142): spleen tyrosine kinase [K05855; EC 2.7.10.2]
PLCG2 (122207910): phosphatidylinositol phospholipase C, gamma-2 [K05859; EC 3.1.4.11]
ADAM17 (122216636): disintegrin and metalloproteinase domain-containing protein 17 [K06059; EC 3.4.24.86]
SELP (122211688): selectin, platelet [K06496]
NRP1 (122224039): neuropilin 1 [K06724]
122222684: immunoglobulin heavy chain [K06856]
IKBKB (122217580): inhibitor of nuclear factor kappa-B kinase subunit beta [K07209; EC 2.7.11.10]
IKBKE (122211747): inhibitor of nuclear factor kappa-B kinase subunit epsilon [K07211; EC 2.7.11.10]
HBEGF (122200451): heparin-binding EGF-like growth factor [K08523]
TMPRSS2 (122230313): transmembrane protease serine 2 [K09633; EC 3.4.21.122]
CXCL8 (122217113): interleukin 8 [K10030]
122218152: interleukin 8 [K10030]
TLR2 (122217778): toll-like receptor 2 [K10159]
TLR4 (122204854): toll-like receptor 4 [K10160]
JAK1 (122227480): Janus kinase 1 [K11217; EC 2.7.10.2]
TYK2 (122213952): non-receptor tyrosine-protein kinase TYK2 [K11219; EC 2.7.10.2]
STAT1 (122226406): signal transducer and activator of transcription 1 [K11220]
STAT2 (122224698): signal transducer and activator of transcription 2 [K11221]
ISG15 (122227046): ubiquitin cross-reactive protein [K12159]
RIGI (122205240): ATP-dependent RNA helicase DDX58 [K12646; EC 5.6.2.6]
IFIH1 (122226175): interferon-induced helicase C domain-containing protein 1 [K12647; EC 5.6.2.6]
MAVS (122215771): mitochondrial antiviral-signaling protein [K12648]
CXCL10 (122218137): C-X-C motif chemokine 10 [K12671]
NLRP3 (122215740): NACHT, LRR and PYD domains-containing protein 3 [K12800]
ADAR (122211424): (RefSeq) double-stranded RNA-specific adenosine deaminase isoform X1 [K12968; EC 3.5.4.37]
OAS3 (122203070): 2'-5'-oligoadenylate synthetase [K14216; EC 2.7.7.84]
OAS2 (122203071): 2'-5'-oligoadenylate synthetase [K14216; EC 2.7.7.84]
OAS1 (122203072): 2'-5'-oligoadenylate synthetase [K14216; EC 2.7.7.84]
122206383: C-C motif chemokine 2 [K14624]
122198361: interferon-induced GTP-binding protein Mx [K14754]
MX1 (122230284): interferon-induced GTP-binding protein Mx [K14754]
EIF2AK2 (122216421): eukaryotic translation initiation factor 2-alpha kinase 2 [K16195; EC 2.7.11.1]
CGAS (122219076): cyclic GMP-AMP synthase [K17834; EC 2.7.7.86]
PRKCB (122209806): classical protein kinase C beta type [K19662; EC 2.7.11.13]
PRKCG (122208515): classical protein kinase C gamma type [K19663; EC 2.7.11.13]
